UDP-alpha-D-glucuronate biosynthesis in Winogradskyella flava

Class: Nucleotide-sugar biosynthesis. Proteins placed by automatic annotation (unreviewed entries).

Sub-pathway: UDP-alpha-D-glucuronate from UDP-alpha-D-glucose
Step 1 of 1: UDP-glucose 6-dehydrogenase (EC 1.1.1.22). Genes: H7F21_07830 (A0A842IT77)
  UDP-alpha-D-glucose + 2 NAD(+) + H2O = UDP-alpha-D-glucuronate + 2 NADH + 3 H(+) [RHEA:23596]
